Organism: Candidatus Brocadia pituitae, genome GCA_017347445.1 (Planctomycetota); 5 of 12 orthologous groups of one pathway present.

- MenE/FadK, O-succinylbenzoic acid-CoA ligase (COG0318; EC 6.2.1.26): BPIT_00060 (BBO15714.1, 485 aa)
- FadM, 1,4-dihydroxy-2-naphthoyl-CoA hydrolase (COG0824; EC 3.1.2.28): BPIT_23750 (BBO18083.1, 139 aa)
- MqnA, Chorismate dehydratase (COG1427; EC 4.2.1.151): BPIT_13040 (BBO17012.1, 264 aa)
- MtnN, Futalosine hydrolase (COG0775; EC 3.2.2.26): BPIT_03530 (BBO16061.1, 257 aa), BPIT_22640 (BBO17972.1, 227 aa)
- MqnD, 1,4-dihydroxy-6-naphtoate synthase (COG2107; EC 4.1.-.-): BPIT_22650 (BBO17973.1, 275 aa)
Not found in this genome: MenF (COG1169), MenD (COG1165), MenH (COG0596), MenC (COG1441), MenB (COG0447), MenA (COG1575), Add (COG1816)

Pathway or system: Menaquinone biosynthesis.
